AMP biosynthesis via salvage pathway in Parapedobacter koreensis

Class: Purine metabolism. Proteins placed by automatic annotation (unreviewed entries).

Sub-pathway: AMP from ADP
Step 1 of 1: adenylate kinase (EC 2.7.4.3). Genes: adk (SAMN05421740_10345, A0A1H7L6M9)
  AMP + ATP = 2 ADP [RHEA:12973]

Sub-pathway: AMP from adenine
Step 1 of 1: adenine phosphoribosyltransferase (EC 2.4.2.7). Genes: apt (SAMN05421740_11293, A0A1H7TUM5)
  AMP + diphosphate = 5-phospho-alpha-D-ribose 1-diphosphate + adenine [RHEA:16609]
